Asparagine biosynthesis in Hydrogenophaga PBC

Genome GCF_000263795.2 (Betaproteobacteria); 1 of 2 orthologous groups present.

- AsnB, Asparagine synthetase B (glutamine-hydrolyzing) (COG0367; EC 6.3.5.4): Q5W_RS03280 (WP_009517859.1, 626 aa), Q5W_RS10495 (WP_069902873.1, 633 aa), Q5W_RS19185 (WP_009515894.1, 590 aa)
Not found in this genome: AsnA (COG2502)
